Organism: Lolium perenne
Source: MapMan bin assignment (PLAZA 5.0)

Genes assigned to this bin (6):
V3.Lp_chr6_0G2488 V3.Lp_chr6_0G8298 V3.Lp_chr3_0G8850 V3.Lp_chr2_0G10594 V3.Lp_chr4_0G3476 V3.Lp_chr6_0G8302

MapMan bin: Chromatin organisation > nucleosome remodeling > ISWI chromatin remodeling complexes > ISWI-CDD complex > component DDR
Identifier: 12.4.2.4.1
Parent bin: Chromatin organisation > nucleosome remodeling > ISWI chromatin remodeling complexes > ISWI-CDD complex
